Organism: Homo sapiens

Components:
ZNF688 (Zinc finger protein 688, UniProt P0C7X2)
GALK2 (N-acetylgalactosamine kinase, UniProt Q01415)
PABPC3 (Polyadenylate-binding protein 3, UniProt Q9H361)

hu.MAP: huMAP3_12845.1
Evidence: machine learning method evidence used in automatic assertion (ECO:0008004)

Complex: Predicted complex GALK2-PABPC3-ZNF688
Complex Portal accession: CPX-12709